Streptococcus pneumoniae ATCC 700669

Carbohydrate-active enzymes of this genome, by CAZy family (locus or protein name [GenBank protein]).
Taxonomy ID: 561276
Lineage: cellular organisms; Bacteria; Bacillati; Bacillota; Bacilli; Lactobacillales; Streptococcaceae; Streptococcus; Streptococcus pneumoniae
Glycoside Hydrolases (GH) in 40 proteins; GlycosylTransferases (GT) in 32 proteins; Polysaccharide Lyases (PL) in 2 proteins; Carbohydrate Esterases (CE) in 3 proteins; Carbohydrate-Binding Modules (CBM) in 15 proteins

GH1 (5): SPN23F20420 [CAR69790.1]; SPN23F05220 [CAR68371.1]; SPN23F10850 (Lacg2) [CAR68898.1]; SPN23F02530 [CAR68113.1]; SPN23F06590 (fragment) [CAR68506.1]
GH2+CBM71+CBM71 (1): SPN23F05830 (BgaA) [CAR68433.1]
GH13 (4): SPN23F19120 [CAR69671.1]; SPN23F18960 (TreA) [CAR69658.1]; SPN23F03150 (DexB) [CAR68172.1]; SPN23F13470 [CAR69147.1]
GH20 (1): SPN23F21740 (GcnA) [CAR69908.1]
GH20+GH20 (1): SPN23F00730 (StrH) [CAR67933.1]
GH23 (2): SPN23F13030 (Orf14) [CAR69105.1]; SPN23F09490 [CAR68774.1]
GH25 (2): SPN23F09120 [CAR68738.1]; SPN23F15900 [CAR69368.1]
GH29 (1): SPN23F21790 [CAR69913.1]
GH31 (1): SPN23F02870 [CAR68145.1]
GH32 (2): SPN23F18060 [CAR69570.1]; SPN23F17250 (ScrB) [CAR69494.1]
GH35 (1): SPN23F00750 [CAR67935.1]
GH36 (1): SPN23F19170 (AgA) [CAR69675.1]
GH38 (1): SPN23F21760 [CAR69910.1]
GH73 (1): SPN23F08900 (LytB) [CAR68716.1]
GH77 (1): SPN23F21320 (MalQ) [CAR69869.1]
GH85+CBM32 (1): SPN23F04520 [CAR68298.1]
GH88 (1): SPN23F02960 (UgL) [CAR68154.1]
GH92 (1): SPN23F21780 [CAR69912.1]
GH95 (2): SPN23F21920 [CAR69925.1]; SPN23F16560 [CAR69429.1]
GH98+CBM47+CBM47+CBM47 (1): SPN23F21910 [CAR69924.1]
GH101+CBM32 (1): SPN23F03400 [CAR68195.1]
GH125 (1): SPN23F_21770 [CAR69911.1]
GT2 (8): SPN23F01130 [CAR67970.1]; SPN23F01460 [CAR68005.1]; SPN23F13310 [CAR69131.1]; SPN23F17730 [CAR69539.1]; SPN23F17760 [CAR69542.1]; SPN23F16200 [CAR69396.1]; SPN23F03260 (WchV) [CAR68182.1]; SPN23F17790 (fragment) [CAR69545.1]
GT2+GT8 (1): SPN23F17810 [CAR69547.1]
GT4 (5): SPN23F13320 [CAR69132.1]; SPN23F17670 [CAR69533.1]; SPN23F03230 (WchF) [CAR68180.1]; SPN23F09970 [CAR68821.1]; SPN23F09960 [CAR68820.1]
GT5 (1): SPN23F10440 (GlgA) [CAR68863.1]
GT8 (5): SPN23F17740 [CAR69540.1]; SPN23F17750 [CAR69541.1]; SPN23F17800 [CAR69546.1]; SPN23F04130 (fragment) [CAR68262.1]; SPN23F17660 [CAR69532.1]
GT8+GT101 (1): SPN23F17770 [CAR69543.1]
GT28 (1): SPN23F06230 (MurG) [CAR68472.1]
GT35 (1): SPN23F21310 (GlgP) [CAR69868.1]
GT51 (3): penicillin-binding protein 1A (Pbp1A) [AAY56813.1]; SPN23F20310 (Pbp2A) [CAR69780.1]; SPN23F21230 (Pbp1B) [CAR69862.1]
GT113 (1): SPN23F17780 (fragment) [CAR69544.1]
GT119 (2): SPN23F09880 (FtsW) [CAR68812.1]; SPN23F07320 [CAR68576.1]
GT121 (1): SPN23F19110 [CAR69670.1]
PL12 (1): SPN23F03010 [CAR68159.1]
CE4 (1): SPN23F14430 [CAR69233.1]
CE7 (1): SPN23F16950 [CAR69466.1]
CE9 (1): SPN23F20790 [CAR69823.1]
CBM34+GH13 (1): SPN23F09660 [CAR68794.1]
CBM40+GH33 (1): neuraminidase (NanA) [CAR69464.1]
CBM40+GH33+GH33 (2): neuraminidase [CAR69021.1]; neuraminidase (NanB) [CAR69459.1]
CBM41+CBM41+CBM48+GH13 (1): SPN23F02560 [CAR68116.1]
CBM41+CBM48+GH13 (1): SPN23F10390 [CAR68858.1]
CBM48+GH13 (1): SPN23F10410 (GlgB) [CAR68860.1]
CBM50 (1): SPN23F01200 [CAR67977.1]
CBM70+PL8 (1): SPN23F02890 [CAR68147.1]